Glycerophospholipid metabolism in Nostocoides australiense Ben110

Class: Membrane lipid metabolism. Proteins placed by automatic annotation (unreviewed entries).

Member: glycerol-3-phosphate dehydrogenase [NAD(P)(+)] (EC 1.1.1.94); glycerol-3-phosphate dehydrogenase (NAD(+)) (EC 1.1.1.8). Genes: gpsA (BN11_4180006, W6K424), gpsA (BN11_60008, W6K4M1)
  sn-glycerol 3-phosphate + NAD(+) = dihydroxyacetone phosphate + NADH + H(+) [RHEA:11092]
  sn-glycerol 3-phosphate + NADP(+) = dihydroxyacetone phosphate + NADPH + H(+) [RHEA:11096]
